# Cellular respiration > oxidative phosphorylation > ATP synthase complex > peripheral MF1 subcomplex > subunit epsilon

Organism: Oryza brachyantha
Source: MapMan bin assignment (PLAZA 5.0)

Genes assigned to this bin (1):
- OB08G17360

Identifier: 2.4.6.2.6
Parent bin: Cellular respiration > oxidative phosphorylation > ATP synthase complex > peripheral MF1 subcomplex
